Organism: Haematobacter massiliensis OT1, genome GCF_004328555.1 (Alphaproteobacteria); 7 of 9 orthologous groups of one pathway present.

- SecA, Preprotein translocase subunit SecA (COG0653): HmaOT1_RS13005 (WP_035709334.1, 910 aa)
- SecB, Preprotein translocase subunit SecB (COG1952): HmaOT1_RS13760 (WP_035712446.1, 164 aa)
- SecE, Preprotein translocase subunit SecE (COG0690): HmaOT1_RS10880 (WP_035715080.1, 66 aa)
- SecY, Preprotein translocase subunit SecY (COG0201): HmaOT1_RS10695 (WP_035714251.1, 455 aa)
- Srp, Signal recognition particle GTPase Srp/Ffh (COG0541): HmaOT1_RS06760 (WP_035712807.1, 494 aa)
- FtsY, Signal recognition particle GTPase FtsY (COG0552): HmaOT1_RS04615 (WP_035708222.1, 361 aa)
- YidC, Membrane protein insertase Oxa1/YidC/SpoIIIJ (COG0706): HmaOT1_RS10580 (WP_035714203.1, 616 aa)
Not found in this genome: SecG (COG1314), Oxa1 (COG1422)

Pathway or system: Sec pathway.
